Pathway: Inositol phosphate metabolism - Sulfuriferula sp. AH1
KEGG pathway sulf00562
Organism: Sulfuriferula sp. AH1 (Prokaryotes > Bacteria > Betaproteobacteria > Sulfuriferula)
Genes are placed on KEGG's reference pathway by orthology. The organism may not use every step.
Class: Metabolism > Carbohydrate metabolism

## Reactions
- 1D-myo-Inositol 3-phosphate => myo-Inositol. 1D-myo-Inositol 3-phosphate + H2O <=> myo-Inositol + Orthophosphate (R01187, EC 3.1.3.25). Catalysed by myo-inositol-1(or 4)-monophosphatase: CAP31_08740, CAP31_00935.
- Inositol 1-phosphate => myo-Inositol. Inositol 1-phosphate + H2O <=> myo-Inositol + Orthophosphate (R01185, EC 3.1.3.25). Catalysed by myo-inositol-1(or 4)-monophosphatase: CAP31_08740, CAP31_00935.
- Glycerone phosphate => D-Glyceraldehyde 3-phosphate. D-Glyceraldehyde 3-phosphate <=> Glycerone phosphate (R01015, EC 5.3.1.1). Catalysed by triosephosphate isomerase (TIM): CAP31_02810.
- myo-Inositol 4-phosphate => myo-Inositol. myo-Inositol 4-phosphate + H2O <=> myo-Inositol + Orthophosphate (R01186, EC 3.1.3.25). Catalysed by myo-inositol-1(or 4)-monophosphatase: CAP31_08740, CAP31_00935.
